Pathway: Propanoate metabolism - Muribaculum intestinale
KEGG pathway pary00640
Organism: Muribaculum intestinale (Prokaryotes > Bacteria > Bacteroidota > Muribaculum)
The steps and any description are KEGG's general ones. This genome's genes are matched to them by orthology.
Class: Metabolism > Carbohydrate metabolism

## Propanoyl-CoA metabolism, propanoyl-CoA => succinyl-CoA (module M00741, partly present)
1. Propanoyl-CoA => (S)-Methylmalonyl-CoA. Reaction R01859. No gene is listed for this step.
2. (S)-Methylmalonyl-CoA <=> (R)-Methylmalonyl-CoA. (R)-Methylmalonyl-CoA <=> (S)-Methylmalonyl-CoA (R02765, EC 5.1.99.1). Catalysed by methylmalonyl-CoA/ethylmalonyl-CoA epimerase: A4V02_00530.
3. (R)-Methylmalonyl-CoA <=> Succinyl-CoA (R00833, EC 5.4.99.2). Catalysed by methylmalonyl-CoA mutase: A4V02_06780, A4V02_06785.

## Further reactions
* Propanoyl-CoA <=> Propionyladenylate. Propionyladenylate + CoA <=> AMP + Propanoyl-CoA (R00926, EC 6.2.1.1). Catalysed by acetyl-CoA synthetase: A4V02_13605.
* Propionyladenylate <=> Propanoate. ATP + Propanoate <=> Diphosphate + Propionyladenylate (R01354, EC 6.2.1.1). Catalysed by acetyl-CoA synthetase: A4V02_13605.
* Propanoyl phosphate <=> Propanoyl-CoA. Propanoyl-CoA + Orthophosphate <=> Propanoyl phosphate + CoA (R00921, EC 2.3.1.8). Catalysed by phosphate acetyltransferase: A4V02_06730.
* Enzyme N6-(dihydrolipoyl)lysine => Enzyme N6-(lipoyl)lysine. Enzyme N6-(dihydrolipoyl)lysine + NAD+ <=> Enzyme N6-(lipoyl)lysine + NADH + H+ (R07618, EC 1.8.1.4). Catalysed by dihydrolipoyl dehydrogenase: A4V02_05870.
* Propanoate <=> Propanoyl phosphate. ATP + Propanoate <=> ADP + Propanoyl phosphate (R01353, EC 2.7.2.1). Catalysed by acetate kinase: A4V02_06735.
